A KEGG organism pathway
Organism: Flavobacterium cerinum (Prokaryotes > Bacteria > Bacteroidota > Flavobacterium)
Genes are placed on KEGG's reference pathway by orthology. The organism may not use every step.

[Reaction sequence 1]
1. D-Fructose 6-phosphate <=> D-Mannose 6-phosphate. D-Mannose 6-phosphate <=> D-Fructose 6-phosphate (R00772, EC 5.3.1.8). Catalysed by mannose-6-phosphate isomerase: NOX80_07670.
2. D-Mannose 6-phosphate <=> D-Mannose 1-phosphate (R01818, EC 5.4.2.8). Catalysed by phosphomannomutase: glmM (NOX80_11525).
3. D-Mannose 1-phosphate <=> GDP-mannose. GTP + D-Mannose 1-phosphate <=> Diphosphate + GDP-mannose (R00885, EC 2.7.7.13). Catalysed by mannose-1-phosphate guanylyltransferase: NOX80_06875.

[Reaction sequence 2 (genes listed for only part of it)]
1. D-Fructose 6-phosphate => D-Glucosamine 6-phosphate. L-Glutamine + D-Fructose 6-phosphate <=> L-Glutamate + D-Glucosamine 6-phosphate (R00768, EC 2.6.1.16). Catalysed by glutamine---fructose-6-phosphate transaminase (isomerizing): glmS (NOX80_04505).
2. D-Glucosamine 6-phosphate <=> alpha-D-Glucosamine 1-phosphate. Reaction R02060. No gene is listed for this step.
3. alpha-D-Glucosamine 1-phosphate => N-Acetyl-alpha-D-glucosamine 1-phosphate. Acetyl-CoA + alpha-D-Glucosamine 1-phosphate <=> CoA + N-Acetyl-alpha-D-glucosamine 1-phosphate (R05332, EC 2.3.1.157). Catalysed by glucosamine-1-phosphate N-acetyltransferase: NOX80_16650.
4. N-Acetyl-alpha-D-glucosamine 1-phosphate => UDP-N-acetyl-alpha-D-glucosamine. Reaction R00416. No gene is listed for this step.
5. UDP-N-acetyl-alpha-D-glucosamine => UDP-N-acetyl-3-(1-carboxyvinyl)-D-glucosamine. Phosphoenolpyruvate + UDP-N-acetyl-alpha-D-glucosamine <=> UDP-N-acetyl-3-(1-carboxyvinyl)-D-glucosamine + Orthophosphate (R00660, EC 2.5.1.7). Catalysed by UDP-N-acetylglucosamine 1-carboxyvinyltransferase: murA (NOX80_18545).
6. UDP-N-acetyl-3-(1-carboxyvinyl)-D-glucosamine => UDP-N-acetylmuramate. UDP-N-acetylmuramate + NAD+ <=> UDP-N-acetyl-3-(1-carboxyvinyl)-D-glucosamine + NADH + H+ (R03191, EC 1.3.1.98). Catalysed by UDP-N-acetylmuramate dehydrogenase: murB (NOX80_07995). Alternatively: UDP-N-acetylmuramate + NADP+ <=> UDP-N-acetyl-3-(1-carboxyvinyl)-D-glucosamine + NADPH + H+ (R03192, EC 1.3.1.98). Catalysed by UDP-N-acetylmuramate dehydrogenase: murB.

[Further reactions]
  1,6-Anhydro-N-acetyl-beta-muramate => N-Acetylmuramic acid 6-phosphate. ATP + 1,6-Anhydro-N-acetyl-beta-muramate + H2O <=> ADP + N-Acetylmuramic acid 6-phosphate (R12755, EC 2.7.1.170). Catalysed by anhydro-N-acetylmuramic acid kinase: NOX80_06640.
  alpha-D-Glucose 6-phosphate <=> D-Glucose 1-phosphate. D-Glucose 1-phosphate <=> alpha-D-Glucose 6-phosphate (R00959, EC 5.4.2.2). Catalysed by phosphoglucomutase: NOX80_18165.
  UDP-glucose => UDP-glucuronate. UDP-glucose + H2O + 2 NAD+ <=> UDP-glucuronate + 2 NADH + 2 H+ (R00286, EC 1.1.1.22). Catalysed by UDPglucose 6-dehydrogenase: NOX80_07375.
  UDP-glucose <=> UDP-alpha-D-galactose (R00291, EC 5.1.3.2). Catalysed by UDP-glucose 4-epimerase: galE (NOX80_06195).
  UDP-N-acetyl-alpha-D-glucosamine <=> UDP-N-acetyl-D-galactosamine (R00418, EC 5.1.3.7). Catalysed by UDP-N-acetylglucosamine/UDP-N-acetyl-alpha-D-glucosaminouronate 4-epimerase: NOX80_07385.
  N-Acetylmuramic acid 6-phosphate <=> N-Acetyl-D-glucosamine 6-phosphate. (R)-Lactate + N-Acetyl-D-glucosamine 6-phosphate <=> N-Acetylmuramic acid 6-phosphate + H2O (R08555, EC 4.2.1.126). Catalysed by N-acetylmuramic acid 6-phosphate etherase: murQ (NOX80_17570).
  alpha-D-Glucose 6-phosphate <=> beta-D-Fructose 6-phosphate (R02740, EC 5.3.1.9). Catalysed by glucose-6-phosphate isomerase: pgi (NOX80_04225).
  alpha-D-Glucose 6-phosphate <=> D-Fructose 6-phosphate (R13199, EC 5.3.1.9). Catalysed by glucose-6-phosphate isomerase: pgi.
  D-Glucose 1-phosphate => dTDP-glucose. dTTP + D-Glucose 1-phosphate <=> Diphosphate + dTDP-glucose (R02328, EC 2.7.7.24). Catalysed by glucose-1-phosphate thymidylyltransferase: NOX80_03320, rfbA (NOX80_03555).
  GDP-mannose <=> GDP-L-galactose (R00889, EC 5.1.3.18). Catalysed by GDP-D-mannose 3', 5'-epimerase: NOX80_03490.
  GDP-mannose <=> GDP-L-gulose (R07672, EC 5.1.3.18). Catalysed by GDP-D-mannose 3', 5'-epimerase: NOX80_03490.

The pathway described above: Amino sugar and nucleotide sugar metabolism - Flavobacterium cerinum
KEGG pathway fcu00520
Class: Metabolism > Glycan biosynthesis and metabolism

[Modules complete in this genome]
  GDP-Man biosynthesis, Fru-6P => GDP-Man (M01000)
